One subsystem of EMBL GEMs Mycobacterium malmoense IP1130001, a genome-scale metabolic model of Mycobacterium malmoense IP1130001: 104 reactions and 44 genes.
The model file names no subsystems; reactions are grouped by the subsystem or pathway that their identifiers have in BiGG, VMH, KEGG or MetaCyc, so a group may be only a fragment of its pathway.

- Acetoacetyl-ACP + H+ + NADPH <=> (3R)-3-Hydroxyacyl-[acyl-carrier protein] + NADP+ in the cytosol. 3-oxoacyl-[acyl-carrier-protein] reductase (n-C4:0) (EC 1.1.1.100), encoded by WP_071509721.1 or WP_071509745.1 or WP_083010029.1 or WP_083010491.1 or WP_083010636.1 or WP_083011342.1 or WP_083011399.1.
- (3R)-3-Hydroxyacyl-[acyl-carrier protein] => But-2-enoyl-[acyl-carrier protein] + H2O in the cytosol. 3-hydroxyacyl-[acyl-carrier-protein] dehydratase (n-C4:0) (EC 4.2.1.58), no gene assigned.
- But-2-enoyl-[acyl-carrier protein] + H+ + NADH => Butyryl-ACP (n-C4:0ACP) + NAD+ in the cytosol. Enoyl-[acyl-carrier-protein] reductase (NADH) (n-C4:0) (EC 2.3.1.-), encoded by WP_083011118.1.
- Butyryl-ACP (n-C4:0ACP) + H+ + Malonyl-[acyl-carrier protein] => 3-Oxohexanoyl-[acyl-carrier protein] + Acyl carrier protein + CO2 in the cytosol. 3-oxoacyl-[acyl-carrier-protein] synthase (n-C6:0) (EC 2.3.1.86), encoded by WP_071512543.1.
- 3-Oxohexanoyl-[acyl-carrier protein] + H+ + NADPH <=> (R)-3-Hydroxyhexanoyl-[acyl-carrier protein] + NADP+ in the cytosol. 3-oxoacyl-[acyl-carrier-protein] reductase (n-C6:0) (EC 2.3.1.86), encoded by WP_071509721.1 or WP_071509745.1 or WP_083010029.1 or WP_083010491.1 or WP_083010636.1 or WP_083011342.1 or WP_083011399.1.
- (R)-3-Hydroxyhexanoyl-[acyl-carrier protein] => H2O + Trans-Hex-2-enoyl-[acyl-carrier protein] in the cytosol. 3-hydroxyacyl-[acyl-carrier-protein] dehydratase (n-C6:0) (EC 4.2.1.59), no gene assigned.
- H+ + NADH + Trans-Hex-2-enoyl-[acyl-carrier protein] => Hexanoyl-ACP (n-C6:0ACP) + NAD+ in the cytosol. Enoyl-[acyl-carrier-protein] reductase (NADH) (n-C6:0) (EC 2.3.1.-), encoded by WP_083011118.1.
- H+ + Hexanoyl-ACP (n-C6:0ACP) + Malonyl-[acyl-carrier protein] => 3-Oxooctanoyl-[acyl-carrier protein] + Acyl carrier protein + CO2 in the cytosol. 3-oxoacyl-[acyl-carrier-protein] synthase (n-C8:0) (EC 2.3.1.86), encoded by WP_071512543.1.
- 3-Oxooctanoyl-[acyl-carrier protein] + H+ + NADPH <=> (R)-3-Hydroxyoctanoyl-[acyl-carrier protein] + NADP+ in the cytosol. 3-oxoacyl-[acyl-carrier-protein] reductase (n-C8:0) (EC 2.3.1.86), encoded by WP_071509721.1 or WP_071509745.1 or WP_083010029.1 or WP_083010491.1 or WP_083010636.1 or WP_083011342.1 or WP_083011399.1.
- (R)-3-Hydroxyoctanoyl-[acyl-carrier protein] => H2O + Trans-Oct-2-enoyl-[acyl-carrier protein] in the cytosol. 3-hydroxyacyl-[acyl-carrier-protein] dehydratase (n-C8:0) (EC 4.2.1.59), no gene assigned.
- H+ + NADH + Trans-Oct-2-enoyl-[acyl-carrier protein] => NAD+ + Octanoyl-ACP (n-C8:0ACP) in the cytosol. Enoyl-[acyl-carrier-protein] reductase (NADH) (n-C8:0) (EC 2.3.1.-), encoded by WP_083011118.1.
- H+ + Malonyl-[acyl-carrier protein] + Octanoyl-ACP (n-C8:0ACP) => 3-Oxodecanoyl-[acyl-carrier protein] + Acyl carrier protein + CO2 in the cytosol. 3-oxoacyl-[acyl-carrier-protein] synthase (n-C10:0) (EC 2.3.1.86), encoded by WP_071512543.1.
- 3-Oxodecanoyl-[acyl-carrier protein] + H+ + NADPH <=> (R)-3-Hydroxydecanoyl-[acyl-carrier protein] + NADP+ in the cytosol. 3-oxoacyl-[acyl-carrier-protein] reductase (n-C10:0) (EC 2.3.1.86), encoded by WP_071509721.1 or WP_071509745.1 or WP_083010029.1 or WP_083010491.1 or WP_083010636.1 or WP_083011342.1 or WP_083011399.1.
- (R)-3-Hydroxydecanoyl-[acyl-carrier protein] => H2O + Trans-Dec-2-enoyl-[acyl-carrier protein] in the cytosol. 3-hydroxyacyl-[acyl-carrier-protein] dehydratase (n-C10:0) (EC 4.2.1.59), no gene assigned.
- H+ + NADH + Trans-Dec-2-enoyl-[acyl-carrier protein] => Decanoyl-ACP (n-C10:0ACP) + NAD+ in the cytosol. Enoyl-[acyl-carrier-protein] reductase (NADH) (n-C10:0) (EC 2.3.1.-), encoded by WP_083011118.1.
- Decanoyl-ACP (n-C10:0ACP) + H+ + Malonyl-[acyl-carrier protein] => 3-Oxododecanoyl-[acyl-carrier protein] + Acyl carrier protein + CO2 in the cytosol. 3-oxoacyl-[acyl-carrier-protein] synthase (n-C12:0) (EC 2.3.1.86), encoded by WP_071512543.1.
- 3-Oxododecanoyl-[acyl-carrier protein] + H+ + NADPH <=> (R)-3-Hydroxydodecanoyl-[acyl-carrier protein] + NADP+ in the cytosol. 3-oxoacyl-[acyl-carrier-protein] reductase (n-C12:0) (EC 2.3.1.86), encoded by WP_071509721.1 or WP_071509745.1 or WP_083010029.1 or WP_083010491.1 or WP_083010636.1 or WP_083011342.1 or WP_083011399.1.
- (R)-3-Hydroxydodecanoyl-[acyl-carrier protein] => H2O + Trans-Dodec-2-enoyl-[acyl-carrier protein] in the cytosol. 3-hydroxyacyl-[acyl-carrier-protein] dehydratase (n-C12:0) (EC 4.2.1.59), no gene assigned.
- H+ + NADH + Trans-Dodec-2-enoyl-[acyl-carrier protein] => Dodecanoyl-ACP (n-C12:0ACP) + NAD+ in the cytosol. Enoyl-[acyl-carrier-protein] reductase (NADH) (n-C12:0) (EC 2.3.1.-), encoded by WP_083011118.1.
- Dodecanoyl-ACP (n-C12:0ACP) + H+ + Malonyl-[acyl-carrier protein] => 3-Oxotetradecanoyl-[acyl-carrier protein] + Acyl carrier protein + CO2 in the cytosol. 3-oxoacyl-[acyl-carrier-protein] synthase (n-C14:0) (EC 2.3.1.86), encoded by WP_071512543.1.
- 3-Oxotetradecanoyl-[acyl-carrier protein] + H+ + NADPH <=> (R)-3-Hydroxytetradecanoyl-[acyl-carrier protein] + NADP+ in the cytosol. 3-oxoacyl-[acyl-carrier-protein] reductase (n-C14:0) (EC 2.3.1.86), encoded by WP_071509721.1 or WP_071509745.1 or WP_083010029.1 or WP_083010491.1 or WP_083010636.1 or WP_083011342.1 or WP_083011399.1.
- (R)-3-Hydroxytetradecanoyl-[acyl-carrier protein] => H2O + Trans-Tetradec-2-enoyl-[acyl-carrier protein] in the cytosol. 3-hydroxyacyl-[acyl-carrier-protein] dehydratase (n-C14:0) (EC 4.2.1.59), no gene assigned.
- H+ + NADH + Trans-Tetradec-2-enoyl-[acyl-carrier protein] => Myristoyl-ACP (n-C14:0ACP) + NAD+ in the cytosol. Enoyl-[acyl-carrier-protein] reductase (NADH) (n-C14:0) (EC 2.3.1.-), encoded by WP_083011118.1.
- H+ + Malonyl-[acyl-carrier protein] + Myristoyl-ACP (n-C14:0ACP) => 3-Oxohexadecanoyl-[acyl-carrier protein] + Acyl carrier protein + CO2 in the cytosol. 3-oxoacyl-[acyl-carrier-protein] synthase (n-C16:0) (EC 2.3.1.86), encoded by WP_071512543.1.
- 3-Oxohexadecanoyl-[acyl-carrier protein] + H+ + NADPH <=> R-3-hydroxypalmitoyl-[acyl-carrier protein] + NADP+ in the cytosol. 3-oxoacyl-[acyl-carrier-protein] reductase (n-C16:0) (EC 2.3.1.86), encoded by WP_071509721.1 or WP_071509745.1 or WP_083010029.1 or WP_083010491.1 or WP_083010636.1 or WP_083011342.1 or WP_083011399.1.
- R-3-hydroxypalmitoyl-[acyl-carrier protein] => H2O + Trans-Hexadec-2-enoyl-[acyl-carrier protein] in the cytosol. 3-hydroxyacyl-[acyl-carrier-protein] dehydratase (n-C16:0) (EC 4.2.1.59), no gene assigned.
- H+ + NADH + Trans-Hexadec-2-enoyl-[acyl-carrier protein] => NAD+ + Palmitoyl-ACP (n-C16:0ACP) in the cytosol. Enoyl-[acyl-carrier-protein] reductase (NADH) (n-C16:0) (EC 1.3.1.9), encoded by WP_083011118.1.
- H+ + Malonyl-[acyl-carrier protein] + Palmitoyl-ACP (n-C16:0ACP) => 3-Oxooctadecanoyl-[acyl-carrier protein] + Acyl carrier protein + CO2 in the cytosol. 3-oxoacyl-[acyl-carrier-protein] synthase (n-C18:0) (EC 2.3.1.41), encoded by WP_071512543.1.
- 3-Oxooctadecanoyl-[acyl-carrier protein] + H+ + NADPH <=> (R)-3-Hydroxyoctadecanoyl-[acyl-carrier protein] + NADP+ in the cytosol. 3-oxoacyl-[acyl-carrier-protein] reductase (n-C18:0) (EC 1.1.1.100), encoded by WP_071509721.1 or WP_071509745.1 or WP_083010029.1 or WP_083010491.1 or WP_083010636.1 or WP_083011342.1 or WP_083011399.1.
- (R)-3-Hydroxyoctadecanoyl-[acyl-carrier protein] => H2O + Trans-octadec-2-enoyl-[acyl-carrier protein] in the cytosol. 3-hydroxyacyl-[acyl-carrier-protein] dehydratase (n-C18:0) (EC 4.2.1.61), no gene assigned.
- H+ + NADH + Trans-octadec-2-enoyl-[acyl-carrier protein] => NAD+ + Octadecanoyl-ACP (n-C18:0ACP) in the cytosol. Enoyl-[acyl-carrier-protein] reductase (NADH) (n-C18:0) (EC 1.3.1.9), encoded by WP_083011118.1.
- Trans-Dec-2-enoyl-[acyl-carrier protein] <=> Cis-dec-3-enoyl-[acyl-carrier protein] (n-C10:1) in the cytosol. Trans-2-decenoyl-ACP isomerase, no gene assigned.
- Cis-dec-3-enoyl-[acyl-carrier protein] (n-C10:1) + H+ + Malonyl-[acyl-carrier protein] => 3-oxo-cis-dodec-5-enoyl-[acyl-carrier protein] + Acyl carrier protein + CO2 in the cytosol. 3-oxoacyl-[acyl-carrier-protein] synthase (n-C12:1) (EC 2.3.1.41), encoded by WP_071512543.1.
- 3-oxo-cis-dodec-5-enoyl-[acyl-carrier protein] + H+ + NADPH => (R)-3-hydroxy-cis-dodec-5-enoyl-[acyl-carrier protein] + NADP+ in the cytosol. 3-oxoacyl-[acyl-carrier-protein] reductase (n-C12:1) (EC 1.1.1.100), encoded by WP_071509721.1 or WP_071509745.1 or WP_083010029.1 or WP_083010491.1 or WP_083010636.1 or WP_083011342.1 or WP_083011399.1.
- (R)-3-hydroxy-cis-dodec-5-enoyl-[acyl-carrier protein] => H2O + Trans-3-cis-5-dodecenoyl-[acyl-carrier protein] in the cytosol. 3-hydroxyacyl-[acyl-carrier-protein] dehydratase (n-C12:1) (EC 4.2.1.61), no gene assigned.
- H+ + NADH + Trans-3-cis-5-dodecenoyl-[acyl-carrier protein] => Cis-dodec-5-enoyl-[acyl-carrier protein] (n-C12:1) + NAD+ in the cytosol. Enoyl-[acyl-carrier-protein] reductase (NADH) (n-C12:1) (EC 1.3.1.9), encoded by WP_083011118.1.
- Cis-dodec-5-enoyl-[acyl-carrier protein] (n-C12:1) + H+ + Malonyl-[acyl-carrier protein] => 3-oxo-cis-myristol-7-eoyl-[acyl-carrier protein] + Acyl carrier protein + CO2 in the cytosol. 3-oxoacyl-[acyl-carrier-protein] synthase (n-C14:1) (EC 2.3.1.41), encoded by WP_071512543.1.
- 3-oxo-cis-myristol-7-eoyl-[acyl-carrier protein] + H+ + NADPH => (R)-3-hydroxy-cis-myristol-7-eoyl-[acyl-carrier protein] + NADP+ in the cytosol. 3-oxoacyl-[acyl-carrier-protein] reductase (n-C14:1) (EC 1.1.1.100), encoded by WP_071509721.1 or WP_071509745.1 or WP_083010029.1 or WP_083010491.1 or WP_083010636.1 or WP_083011342.1 or WP_083011399.1.
- (R)-3-hydroxy-cis-myristol-7-eoyl-[acyl-carrier protein] => H2O + Trans-3-cis-7-myristoleoyl-[acyl-carrier protein] in the cytosol. 3-hydroxyacyl-[acyl-carrier-protein] dehydratase (n-C14:1) (EC 4.2.1.61), no gene assigned.
- H+ + NADH + Trans-3-cis-7-myristoleoyl-[acyl-carrier protein] => NAD+ + Cis-tetradec-7-enoyl-[acyl-carrier protein] (n-C14:1) in the cytosol. Enoyl-[acyl-carrier-protein] reductase (NADH) (n-C14:1) (EC 1.3.1.9), encoded by WP_083011118.1.
- H+ + Malonyl-[acyl-carrier protein] + Cis-tetradec-7-enoyl-[acyl-carrier protein] (n-C14:1) => 3-oxo-cis-palm-9-eoyl-[acyl-carrier protein] + Acyl carrier protein + CO2 in the cytosol. 3-oxoacyl-[acyl-carrier-protein] synthase (n-C16:1) (EC 2.3.1.41), encoded by WP_071512543.1.
- 3-oxo-cis-palm-9-eoyl-[acyl-carrier protein] + H+ + NADPH => (R)-3-hydroxy-cis-palm-9-eoyl-[acyl-carrier protein] + NADP+ in the cytosol. 3-oxoacyl-[acyl-carrier-protein] reductase (n-C16:1) (EC 1.1.1.100), encoded by WP_071509721.1 or WP_071509745.1 or WP_083010029.1 or WP_083010491.1 or WP_083010636.1 or WP_083011342.1 or WP_083011399.1.
- (R)-3-hydroxy-cis-palm-9-eoyl-[acyl-carrier protein] => H2O + Trans-3-cis-9-palmitoleoyl-[acyl-carrier protein] in the cytosol. 3-hydroxyacyl-[acyl-carrier-protein] dehydratase (n-C16:1) (EC 4.2.1.61), no gene assigned.
- H+ + NADH + Trans-3-cis-9-palmitoleoyl-[acyl-carrier protein] => Cis-hexadec-9-enoyl-[acyl-carrier protein] (n-C16:1) + NAD+ in the cytosol. Enoyl-[acyl-carrier-protein] reductase (NADH) (n-C16:1) (EC 1.3.1.9), encoded by WP_083011118.1.
- H+ + Cis-hexadec-9-enoyl-[acyl-carrier protein] (n-C16:1) + Malonyl-[acyl-carrier protein] => 3-oxo-cis-vacc-11-enoyl-[acyl-carrier protein] + Acyl carrier protein + CO2 in the cytosol. 3-oxoacyl-[acyl-carrier-protein] synthase (n-C18:1) (EC 2.3.1.179), encoded by WP_071512543.1.
- 3-oxo-cis-vacc-11-enoyl-[acyl-carrier protein] + H+ + NADPH => (R)-3-hydroxy-cis-vacc-11-enoyl-[acyl-carrier protein] + NADP+ in the cytosol. 3-oxoacyl-[acyl-carrier-protein] reductase (n-C18:1) (EC 1.1.1.100), encoded by WP_071509721.1 or WP_071509745.1 or WP_083010029.1 or WP_083010491.1 or WP_083010636.1 or WP_083011342.1 or WP_083011399.1.
- (R)-3-hydroxy-cis-vacc-11-enoyl-[acyl-carrier protein] => H2O + Trans-3-cis-11-vacceoyl-[acyl-carrier protein] in the cytosol. 3-hydroxyacyl-[acyl-carrier-protein] dehydratase (n-C18:1) (EC 4.2.1.61), no gene assigned.
- H+ + NADH + Trans-3-cis-11-vacceoyl-[acyl-carrier protein] => NAD+ + Cis-octadec-11-enoyl-[acyl-carrier protein] (n-C18:1) in the cytosol. Enoyl-[acyl-carrier-protein] reductase (NADH) (n-C18:1) (EC 1.3.1.9), encoded by WP_083011118.1.
- 2 D-Alanine + ATP <=> ADP + D-Alanyl-D-alanine + H+ + Phosphate in the cytosol. D-alanine-D-alanine ligase (reversible) (EC 6.3.2.4), encoded by WP_083010538.1.
- D-Alanyl-D-alanine + ATP + UDP-N-acetylmuramoyl-L-alanyl-D-gamma-glutamyl-meso-2,6-diaminopimelate => ADP + H+ + Phosphate + UDP-N-acetylmuramoyl-L-alanyl-D-glutamyl-meso-2,6-diaminopimeloyl-D-alanyl-D-alanine in the cytosol. UDP-N-acetylmuramoyl-L-alanyl-D-glutamyl-meso-2,6-diaminopimeloyl-D-alanyl-D-alanine synthetase (EC 6.3.2.10), encoded by WP_083011005.1.
- Undecaprenyl phosphate + UDP-N-acetylmuramoyl-L-alanyl-D-glutamyl-meso-2,6-diaminopimeloyl-D-alanyl-D-alanine => Undecaprenyl-diphospho-N-acetylmuramoyl-L-alanyl-D-glutamyl-meso-2,6-diaminopimeloyl-D-alanyl-D-alanine + UMP in the cytosol. Phospho-N-acetylmuramoyl-pentapeptide-transferase (meso-2,6-diaminopimelate) (EC 2.7.8.13), encoded by WP_071509883.1.
- UDP-N-acetyl-D-glucosamine + Undecaprenyl-diphospho-N-acetylmuramoyl-L-alanyl-D-glutamyl-meso-2,6-diaminopimeloyl-D-alanyl-D-alanine => H+ + Undecaprenyl-diphospho-N-acetylmuramoyl-(N-acetylglucosamine)-L-ala-D-glu-meso-2,6-diaminopimeloyl-D-ala-D-ala + UDP in the cytosol. UDP-N-acetylglucosamine-N-acetylmuramyl-(pentapeptide)pyrophosphoryl-undecaprenol N-acetylglucosamine transferase (EC 2.4.1.227), encoded by WP_083011008.1.
- Undecaprenyl-diphospho-N-acetylmuramoyl-(N-acetylglucosamine)-L-ala-D-glu-meso-2,6-diaminopimeloyl-D-ala-D-ala [cytosol] <=> Undecaprenyl-diphospho-N-acetylmuramoyl-(N-acetylglucosamine)-L-ala-D-glu-meso-2,6-diaminopimeloyl-D-ala-D-ala [extracellular space]. PBP substrate translocator, encoded by WP_083009801.1.
- Ethanolamine => Acetaldehyde + Ammonium in the cytosol. Ethanolamine ammonia-lyase (EC 4.3.1.7), no gene assigned.
- ATP [cytosol] + CoA [cytosol] + Decanoate (n-C10:0) [periplasm] + H+ [periplasm] => AMP [cytosol] + Decanoyl-CoA (n-C10:0CoA) [cytosol] + H+ [cytosol] + Diphosphate [cytosol]. Fatty-acid-CoA ligase (decanoate transport via vectoral Co-A coupling), encoded by WP_083008982.1 or WP_083009717.1 or WP_083010242.1 or WP_083010748.1 or WP_083011344.1 or WP_083011817.1 or WP_083012661.1.
- Decanoyl-CoA (n-C10:0CoA) + H2O => CoA + Decanoate (n-C10:0) + H+ in the cytosol. Fatty-acid-CoA thioesterase (decanoate) (EC 3.1.2.2), encoded by WP_083012499.1.
- ATP [cytosol] + CoA [cytosol] + Dodecanoate (n-C12:0) [periplasm] + H+ [periplasm] => AMP [cytosol] + Dodecanoyl-CoA (n-C12:0CoA) [cytosol] + H+ [cytosol] + Diphosphate [cytosol]. Fatty-acid-CoA ligase (dodecanoate transport via vectoral Co-A coupling), encoded by WP_083008982.1 or WP_083009717.1 or WP_083010242.1 or WP_083010748.1 or WP_083011344.1 or WP_083011817.1 or WP_083012661.1.
- Dodecanoyl-CoA (n-C12:0CoA) + H2O => CoA + Dodecanoate (n-C12:0) + H+ in the cytosol. Fatty-acid-CoA thioesterase (dodecanoate) (EC 3.1.2.2), encoded by WP_083012499.1.
- ATP [cytosol] + CoA [cytosol] + H+ [periplasm] + Tetradecanoate (n-C14:0) [periplasm] => AMP [cytosol] + H+ [cytosol] + Diphosphate [cytosol] + Tetradecanoyl-CoA (n-C14:0CoA) [cytosol]. Fatty-acid-CoA ligase (tetradecanoate transport via vectoral Co-A coupling), encoded by WP_083008982.1 or WP_083009717.1 or WP_083010242.1 or WP_083010748.1 or WP_083011344.1 or WP_083011817.1 or WP_083012661.1.
- H2O + Tetradecanoyl-CoA (n-C14:0CoA) => CoA + H+ + Tetradecanoate (n-C14:0) in the cytosol. Fatty-acid-CoA thioesterase (tetradecanoate) (EC 3.1.2.2), encoded by WP_083011219.1 or WP_083012499.1.
- ATP [cytosol] + CoA [cytosol] + H+ [periplasm] + Tetradecenoate (n-C14:1) [periplasm] => AMP [cytosol] + H+ [cytosol] + Diphosphate [cytosol] + Tetradecenoyl-CoA (n-C14:1CoA) [cytosol]. Fatty-acid-CoA ligase (tetradecenoate transport via vectoral Co-A coupling), encoded by WP_083008982.1 or WP_083009717.1 or WP_083010242.1 or WP_083011344.1 or WP_083011817.1 or WP_083012661.1.
- H2O + Tetradecenoyl-CoA (n-C14:1CoA) => CoA + H+ + Tetradecenoate (n-C14:1) in the cytosol. Fatty-acid-CoA thioesterase (tetradecenoate), encoded by WP_083012499.1.
- ATP [cytosol] + CoA [cytosol] + H+ [periplasm] + Hexadecanoate (n-C16:0) [periplasm] => AMP [cytosol] + H+ [cytosol] + Palmitoyl-CoA (n-C16:0CoA) [cytosol] + Diphosphate [cytosol]. Fatty-acid-CoA ligase (hexadecanoate transport via vectoral Co-A coupling), encoded by WP_083008982.1 or WP_083009717.1 or WP_083010242.1 or WP_083010748.1 or WP_083011344.1 or WP_083011817.1 or WP_083012661.1.
- H2O + Palmitoyl-CoA (n-C16:0CoA) => CoA + H+ + Hexadecanoate (n-C16:0) in the cytosol. Fatty-acid-CoA thioesterase (hexadecanoate) (EC 3.1.2.22), encoded by WP_083011219.1 or WP_083012499.1.
- ATP [cytosol] + CoA [cytosol] + H+ [periplasm] + Hexadecenoate (n-C16:1) [periplasm] => AMP [cytosol] + H+ [cytosol] + Hexadecenoyl-CoA (n-C16:1CoA) [cytosol] + Diphosphate [cytosol]. Fatty-acid-CoA ligase (hexadecenoate transport via vectoral Co-A coupling), encoded by WP_083008982.1 or WP_083009717.1 or WP_083010242.1 or WP_083011344.1 or WP_083011817.1 or WP_083012661.1.
- H2O + Hexadecenoyl-CoA (n-C16:1CoA) => CoA + H+ + Hexadecenoate (n-C16:1) in the cytosol. Fatty-acid-CoA thioesterase (hexadecenoate), encoded by WP_083012499.1.
- ATP [cytosol] + CoA [cytosol] + H+ [periplasm] + Octadecanoate (n-C18:0) [periplasm] => AMP [cytosol] + H+ [cytosol] + Diphosphate [cytosol] + Stearoyl-CoA (n-C18:0CoA) [cytosol]. Fatty-acid-CoA ligase (octadecanoate transport via vectoral Co-A coupling), encoded by WP_083008982.1 or WP_083009717.1 or WP_083010242.1 or WP_083011344.1 or WP_083011817.1 or WP_083012661.1.
- H2O + Stearoyl-CoA (n-C18:0CoA) => CoA + H+ + Octadecanoate (n-C18:0) in the cytosol. Fatty-acid-CoA thioesterase (octadecanoate) (EC 3.1.2.2), encoded by WP_083011219.1 or WP_083012499.1.
- ATP [cytosol] + CoA [cytosol] + H+ [periplasm] + Octadecenoate (n-C18:1) [periplasm] => AMP [cytosol] + H+ [cytosol] + Octadecenoyl-CoA (n-C18:1CoA) [cytosol] + Diphosphate [cytosol]. Fatty-acid-CoA ligase (octadecenoate transport via vectoral Co-A coupling), encoded by WP_083008982.1 or WP_083009717.1 or WP_083010242.1 or WP_083011344.1 or WP_083011817.1 or WP_083012661.1.
- H2O + Octadecenoyl-CoA (n-C18:1CoA) => CoA + H+ + Octadecenoate (n-C18:1) in the cytosol. Fatty-acid-CoA thioesterase (octadecenoate), encoded by WP_083012499.1.
- ATP [cytosol] + CoA [cytosol] + H+ [periplasm] + Hexanoate (n-C6:0) [periplasm] => AMP [cytosol] + H+ [cytosol] + Hexanoyl-CoA (n-C6:0CoA) [cytosol] + Diphosphate [cytosol]. Fatty-acid-CoA ligase (hexanoate transport via vectoral Co-A coupling), encoded by WP_083008982.1 or WP_083009717.1 or WP_083010242.1 or WP_083010748.1 or WP_083011344.1 or WP_083011817.1 or WP_083012661.1.
- H2O + Hexanoyl-CoA (n-C6:0CoA) => CoA + H+ + Hexanoate (n-C6:0) in the cytosol. Fatty-acid-CoA thioesterase (hexanoate), encoded by WP_083012499.1.
- ATP [cytosol] + CoA [cytosol] + H+ [periplasm] + Octanoate (n-C8:0) [periplasm] => AMP [cytosol] + H+ [cytosol] + Octanoyl-CoA (n-C8:0CoA) [cytosol] + Diphosphate [cytosol]. Fatty-acid-CoA ligase (octanoate transport via vectoral Co-A coupling), encoded by WP_083008982.1 or WP_083009717.1 or WP_083010242.1 or WP_083010748.1 or WP_083011344.1 or WP_083011817.1 or WP_083012661.1.
- H2O + Octanoyl-CoA (n-C8:0CoA) => CoA + H+ + Octanoate (n-C8:0) in the cytosol. Fatty-acid-CoA thioesterase (octanoate), encoded by WP_083012499.1.
- Acetyl-CoA + D-Glucosamine 1-phosphate => N-Acetyl-D-glucosamine 1-phosphate + CoA + H+ in the cytosol. Glucosamine-1-phosphate N-acetyltransferase (EC 2.3.1.157), encoded by WP_071512444.1.
- N-Acetyl-D-glucosamine 1-phosphate + H+ + UTP => Diphosphate + UDP-N-acetyl-D-glucosamine in the cytosol. UDP-N-acetylglucosamine diphosphorylase (EC 2.7.7.23), encoded by WP_071512444.1.
- Phosphoenolpyruvate + UDP-N-acetyl-D-glucosamine => Phosphate + UDP-N-acetyl-3-O-(1-carboxyvinyl)-D-glucosamine in the cytosol. UDP-N-acetylglucosamine 1-carboxyvinyltransferase (EC 2.5.1.7), encoded by WP_071509235.1.
- H+ + NADPH + UDP-N-acetyl-3-O-(1-carboxyvinyl)-D-glucosamine => NADP+ + UDP-N-acetylmuramate in the cytosol. UDP-N-acetylenolpyruvoylglucosamine reductase (EC 1.3.1.98), encoded by WP_083009840.1.
- L-Alanine + ATP + UDP-N-acetylmuramate => ADP + H+ + Phosphate + UDP-N-acetylmuramoyl-L-alanine in the cytosol. UDP-N-acetylmuramoyl-L-alanine synthetase (EC 6.3.2.8), encoded by WP_083011009.1.
- ATP + D-Glutamate + UDP-N-acetylmuramoyl-L-alanine => ADP + H+ + Phosphate + UDP-N-acetylmuramoyl-L-alanyl-D-glutamate in the cytosol. UDP-N-acetylmuramoyl-L-alanyl-D-glutamate synthetase (EC 6.3.2.9), encoded by WP_083011006.1.
- Meso-2,6-Diaminoheptanedioate + ATP + UDP-N-acetylmuramoyl-L-alanyl-D-glutamate => ADP + H+ + Phosphate + UDP-N-acetylmuramoyl-L-alanyl-D-gamma-glutamyl-meso-2,6-diaminopimelate in the cytosol. UDP-N-acetylmuramoyl-L-alanyl-D-glutamyl-meso-2,6-diaminopimelate synthetase (EC 6.3.2.13), encoded by WP_083010113.1 or WP_083011004.1.
- CTP + D-Glucose 1-phosphate + H+ <=> Diphosphate + CDP-glucose in the cytosol. Alpha-D-glucose cytidylyltransferase (EC 2.7.7.33), no gene assigned.
- CDP-glucose => H2O + CDP-4-dehydro-6-deoxy-D-glucose in the cytosol. CDP glucose 4 6 dehydratase (EC 4.2.1.45), no gene assigned.
- H+ + NADH + CDP-4-dehydro-6-deoxy-D-glucose => H2O + NAD+ + CDP-4-dehydro-3-6-dideoxy-D-glucose in the cytosol. CDP 4 dehydro 6 deoxyglucose reductase, no gene assigned.
- H+ + NADH + CDP-4-dehydro-3-6-dideoxy-D-glucose => NAD+ + CDP-abequose in the cytosol. CDP abequose synthase, no gene assigned.
- CDP-abequose + Undecaprenyl diphosphate galactose-rhamnose-mannose => CDP + H+ + Undecaprenyl diphosphate galactose-rhamnose-mannose-abequose in the cytosol. Abequosyl transferase, no gene assigned.
- Acetyl-CoA + Undecaprenyl diphosphate galactose-rhamnose-mannose-abequose => CoA + Undecaprenyl diphosphate galactose-rhamnose-mannose-abequose-acetyl in the cytosol. O-antigen Acetyl-Transferase, no gene assigned.
- DTTP + D-Glucose 1-phosphate + H+ => DTDPglucose + Diphosphate in the cytosol. Glucose-1-phosphate thymidylyltransferase (EC 2.7.7.24), encoded by WP_071508666.1.
- DTDPglucose => DTDP-4-dehydro-6-deoxy-D-glucose + H2O in the cytosol. DTDPglucose 4,6-dehydratase (EC 4.2.1.46), encoded by WP_083009423.1 or WP_083012047.1.
- DTDP-4-dehydro-6-deoxy-D-glucose => DTDP-4-dehydro-6-deoxy-L-mannose in the cytosol. DTDP-4-dehydrorhamnose 3,5-epimerase (EC 5.1.3.13), encoded by WP_071511694.1.
- DTDP-4-dehydro-6-deoxy-L-mannose + H+ + NADPH => DTDP-L-rhamnose + NADP+ in the cytosol. DTDP-4-dehydrorhamnose reductase (EC 1.1.1.133), encoded by WP_083012263.1.
- DTDP-L-rhamnose + Undecaprenyl diphosphate galactose => DTDP + H+ + Undecaprenyl diphosphate galactose-rhamnose in the cytosol. Rhamnosyl transferase, no gene assigned.
- GDP-D-mannose + Undecaprenyl diphosphate galactose-rhamnose => GDP + H+ + Undecaprenyl diphosphate galactose-rhamnose-mannose in the cytosol. Mannosyl transferase, no gene assigned.
- D-Glucose 1-phosphate + H+ + UTP => Diphosphate + UDPglucose in the cytosol. UTP-glucose-1-phosphate uridylyltransferase (irreversible) (EC 2.7.7.9), encoded by WP_071511445.1.
- H2O + 2 NAD+ + UDPglucose => 3 H+ + 2 NADH + UDP-D-glucuronate in the cytosol. UDPglucose 6-dehydrogenase (EC 1.1.1.22), encoded by WP_071508663.1.
- D-Fructose 6-phosphate + L-Glutamine => D-Glucosamine 6-phosphate + L-Glutamate in the cytosol. Glutamine-fructose-6-phosphate transaminase (EC 2.6.1.16), encoded by WP_071511717.1 or WP_083012659.1.
- D-Glucosamine 1-phosphate <=> D-Glucosamine 6-phosphate in the cytosol. Phosphoglucosamine mutase (EC 5.4.2.10), no gene assigned.
- D-Glutamate <=> L-Glutamate in the cytosol. Glutamate racemase (EC 5.1.1.3), encoded by WP_071512326.1.
- H2O + 1D-myo-Inositol 1-phosphate => Myo-Inositol + Phosphate in the cytosol. Myo-inositol 1-phosphatase (EC 3.1.3.25), encoded by WP_071510835.1 or WP_083011226.1.
- H2O + Undecaprenyl diphosphate => H+ + Phosphate + Undecaprenyl phosphate in the cytosol. Undecaprenyl-diphosphatase, encoded by WP_083009592.1.
- 2 H+ + Undecaprenyl phosphate + UDPgalactose => UMP + Undecaprenyl diphosphate galactose in the cytosol. Undecaprenol-phosphate galactosephosphotransferase, no gene assigned.
- H2O + Undecaprenyl diphosphate => H+ + Phosphate + Undecaprenyl phosphate in the extracellular space. Undecaprenyl-diphosphatase (periplasm), encoded by WP_083009592.1.
- GDP-D-mannose + H2O => GMP + 2 H+ + D-Mannose 1-phosphate in the cytosol. GDP-mannose phyrophosphatase (EC 3.6.1.21), no gene assigned.
- GDP + H+ + D-Mannose 1-phosphate => GDP-D-mannose + Phosphate in the cytosol. Mannose-1-phosphate guanylyltransferase (GDP) (EC 2.7.7.22), encoded by WP_071510992.1.

Subsystem: Cell Envelope Biosynthesis